Vegetative structure development

Organism: Jatropha curcas
Source: Plant Reactome R-JCU-9031670; GO: developmental vegetative growth (GO:0080186)

Inferred computationally, by protein orthology, from the curated rice pathway; names of forms and residue numbers follow that pathway's proteins.

Part of: Growth and developmental processes
Sub-pathways:
- Regulation of leaf development
- Root structure development

Genes (sub-pathways included) (33): JcCA0029531.10, JcCA0044421.10, JcCA0070561.10, JcCA0074811.10, JcCA0075601.10, JcCA0081341.40, JcCA0118311.10, JcCA0126401.10, JcCA0131871.10, JcCA0141071.10, JcCA0206521.10, JcCA0251221.10, JcCA0291601.10, JcCA0311061.10, JcCB0027861.10, JcCB0049461.10, JcCB0063661.10, JcCB0067131.20, JcCB0099081.10, JcCB0117661.10, JcCB0117851.20, JcCB0236281.10, JcCB0250351.20, JcCB0290761.10, JcCB0295461.10, JcCB0339681.10, JcCB0398801.10, JcCB0456651.10, JcCB0683911.10, JcCB0756221.10, JcCB0813871.10, JcCB0891141.10, JcCB1003421.10